IMP biosynthesis via de novo pathway in Caballeronia zhejiangensis

Class: Purine metabolism. Proteins placed by automatic annotation (unreviewed entries).

Sub-pathway: IMP from 5-formamido-1-(5-phospho-D-ribosyl)imidazole-4-carboxamide
Step 1 of 1: IMP cyclohydrolase (EC 3.5.4.10); phosphoribosylaminoimidazolecarboxamide formyltransferase (EC 2.1.2.3). Genes: purH (BG60_13735, A0A656QSB4)
  IMP + H2O = 5-formamido-1-(5-phospho-D-ribosyl)imidazole-4-carboxamide [RHEA:18445]
  (6R)-10-formyltetrahydrofolate + 5-amino-1-(5-phospho-beta-D-ribosyl)imidazole-4-carboxamide = 5-formamido-1-(5-phospho-D-ribosyl)imidazole-4-carboxamide + (6S)-5,6,7,8-tetrahydrofolate [RHEA:22192]

Sub-pathway: N(1)-(5-phospho-D-ribosyl)glycinamide from 5-phospho-alpha-D-ribose 1-diphosphate
Step 1 of 2: amidophosphoribosyltransferase (EC 2.4.2.14). Genes: purF (BG60_37330, A0A656QIL4)
  5-phospho-beta-D-ribosylamine + L-glutamate + diphosphate = 5-phospho-alpha-D-ribose 1-diphosphate + L-glutamine + H2O [RHEA:14905]
Step 2 of 2: phosphoribosylamine--glycine ligase (EC 6.3.4.13). Genes: purD (BG60_29165, A0A656QRS8)
  5-phospho-beta-D-ribosylamine + glycine + ATP = N(1)-(5-phospho-beta-D-ribosyl)glycinamide + ADP + phosphate + H(+) [RHEA:17453]

Sub-pathway: N(2)-formyl-N(1)-(5-phospho-D-ribosyl)glycinamide from N(1)-(5-phospho-D-ribosyl)glycinamide (10-formyl THF route)
Step 1 of 1: phosphoribosylglycinamide formyltransferase 1 (EC 2.1.2.2). Genes: purN (BG60_11740, A0A656QIS9)
  N(1)-(5-phospho-beta-D-ribosyl)glycinamide + (6R)-10-formyltetrahydrofolate = N(2)-formyl-N(1)-(5-phospho-beta-D-ribosyl)glycinamide + (6S)-5,6,7,8-tetrahydrofolate + H(+) [RHEA:15053]

Sub-pathway: N(2)-formyl-N(1)-(5-phospho-D-ribosyl)glycinamide from N(1)-(5-phospho-D-ribosyl)glycinamide (formate route)
Step 1 of 1: phosphoribosylglycinamide formyltransferase 2 (EC 6.3.1.21). Genes: purT (BG60_29260, A0A656QN19)
  N(1)-(5-phospho-beta-D-ribosyl)glycinamide + formate + ATP = N(2)-formyl-N(1)-(5-phospho-beta-D-ribosyl)glycinamide + ADP + phosphate + H(+) [RHEA:24829]

Sub-pathway: 5-amino-1-(5-phospho-D-ribosyl)imidazole from N(2)-formyl-N(1)-(5-phospho-D-ribosyl)glycinamide
Step 1 of 2: phosphoribosylformylglycinamidine synthase (EC 6.3.5.3). Genes: purL (BG60_19245, A0A656QDY8)
  N(2)-formyl-N(1)-(5-phospho-beta-D-ribosyl)glycinamide + L-glutamine + ATP + H2O = 2-formamido-N(1)-(5-O-phospho-beta-D-ribosyl)acetamidine + L-glutamate + ADP + phosphate + H(+) [RHEA:17129]
Step 2 of 2: phosphoribosylformylglycinamidine cyclo-ligase (EC 6.3.3.1). Genes: purM (BG60_14235, A0A656QPV8)
  2-formamido-N(1)-(5-O-phospho-beta-D-ribosyl)acetamidine + ATP = 5-amino-1-(5-phospho-beta-D-ribosyl)imidazole + ADP + phosphate + H(+) [RHEA:23032]

Sub-pathway: 5-amino-1-(5-phospho-D-ribosyl)imidazole-4-carboxylate from 5-amino-1-(5-phospho-D-ribosyl)imidazole (N5-CAIR route)
Step 1 of 2: 5-(carboxyamino)imidazole ribonucleotide synthase (EC 6.3.4.18). Genes: purK (BG60_14460, A0A656QQ01)
  5-amino-1-(5-phospho-beta-D-ribosyl)imidazole + hydrogencarbonate + ATP = 5-carboxyamino-1-(5-phospho-D-ribosyl)imidazole + ADP + phosphate + 2 H(+) [RHEA:19317]
Step 2 of 2: 5-(carboxyamino)imidazole ribonucleotide mutase (EC 5.4.99.18). Genes: purE (BG60_14455, A0A656QSQ3)
  5-carboxyamino-1-(5-phospho-D-ribosyl)imidazole + H(+) = 5-amino-1-(5-phospho-D-ribosyl)imidazole-4-carboxylate [RHEA:13193]

Sub-pathway: 5-amino-1-(5-phospho-D-ribosyl)imidazole-4-carboxamide from 5-amino-1-(5-phospho-D-ribosyl)imidazole-4-carboxylate
Step 1 of 2: phosphoribosylaminoimidazolesuccinocarboxamide synthase (EC 6.3.2.6). Genes: purC (BG60_14450, A0A656QVG2)
  5-amino-1-(5-phospho-D-ribosyl)imidazole-4-carboxylate + L-aspartate + ATP = (2S)-2-[5-amino-1-(5-phospho-beta-D-ribosyl)imidazole-4-carboxamido]succinate + ADP + phosphate + 2 H(+) [RHEA:22628]
Step 2 of 2: adenylosuccinate lyase (EC 4.3.2.2). Genes: BG60_32485 (A0A656QPR4)
  (2S)-2-[5-amino-1-(5-phospho-beta-D-ribosyl)imidazole-4-carboxamido]succinate = 5-amino-1-(5-phospho-beta-D-ribosyl)imidazole-4-carboxamide + fumarate [RHEA:23920]
  N(6)-(1,2-dicarboxyethyl)-AMP = fumarate + AMP [RHEA:16853]

Sub-pathway: formate from 10-formyl-5,6,7,8-tetrahydrofolate
Step 1 of 1: formyltetrahydrofolate deformylase (EC 3.5.1.10). Genes: purU (BG60_31675, A0A656Q8A7), purU (BG60_16240, A0A656QCC7), purU (BG60_13380, A0A656QTG2)
  (6R)-10-formyltetrahydrofolate + H2O = (6S)-5,6,7,8-tetrahydrofolate + formate + H(+) [RHEA:19833]
